MapMan bin: RNA processing > ribonuclease activities > RNA-dependent RNase P complex > component RPP25/POP6 or RPP20/POP7
Species: Marchantia polymorpha
Database: MapMan bin assignment (PLAZA 5.0)
Identifier: 16.6.3.6
Parent bin: RNA processing > ribonuclease activities > RNA-dependent RNase P complex

Genes assigned to this bin (1):
- Mapoly0007s0249
